One subsystem of Path2Models BMID000000141588, a genome-scale metabolic model of Meyerozyma guilliermondii (strain ATCC 6260 / CBS 566 / DSM 6381 / JCM 1539 / NBRC 10279 / NRRL Y-324): 13 reactions and 13 genes.
The model assigns no subsystems; reactions are grouped by the KEGG pathway of their KEGG reaction, so a group may be only a fragment of its pathway. Arrows are two-way because the pipeline did not curate directions.

- ATP + 5-phosphoribosyl diphosphate <-> diphosphate(3-) + 1-(5-phospho-D-ribosyl)-ATP in the intracellular. 1-(5-phospho-D-ribosyl)-ATP:diphosphate phospho-alpha-D-ribosyl-transferase (EC 2.4.2.17), encoded by HIS1. KEGG R01071.
- H(+) + diphosphate(3-) + 1-(5-phosphoribosyl)-5'-AMP <-> 1-(5-phospho-D-ribosyl)-ATP + H2O in the intracellular. Phosphoribosyl-ATP pyrophosphohydrolase (EC 3.6.1.31), encoded by HIS4. KEGG R04035.
- 3-(imidazol-4-yl)-2-oxopropyl phosphate(2-) + L-glutamate <-> L-histidinol phosphate(1-) + 2-oxoglutarate in the intracellular. 5-Amino-2-oxopentanoate:2-oxoglutarate aminotransferase (EC 2.6.1.9), encoded by HIS5. KEGG R03243.
- L-histidinol(1+) + phosphate <-> L-histidinol phosphate(1-) + H2O in the intracellular. L-Histidinol-phosphate phosphohydrolase (EC 3.1.3.15), encoded by PGUG_05631. KEGG R03013.
- 3-(imidazol-4-yl)-2-oxopropyl phosphate(2-) + H2O <-> D-erythro-1-(imidazol-4-yl)glycerol 3-phosphate(2-) in the intracellular. D-erythro-1-(Imidazol-4-yl)glycerol 3-phosphate hydro-lyase (EC 4.2.1.19), encoded by HIS3. KEGG R03457.
- H(+) + D-erythro-1-(imidazol-4-yl)glycerol 3-phosphate(2-) + 5-amino-1-(5-phospho-D-ribosyl)imidazole-4-carboxamide(2-) + L-glutamate <-> 5-[(5-phospho-1-deoxy-D-ribulos-1-ylimino)methylamino]-1-(5-phospho-D-ribosyl)imidazole-4-carboxamide + L-glutamine zwitterion in the intracellular. R04558 (EC 2.4.2.-, 4.1.3.-), encoded by HIS7. KEGG R04558.
- 1-(5-phospho-D-ribosyl)-5-[(5-phospho-D-ribosylamino)methylideneamino]imidazole-4-carboxamide(4-) <-> 5-[(5-phospho-1-deoxy-D-ribulos-1-ylimino)methylamino]-1-(5-phospho-D-ribosyl)imidazole-4-carboxamide in the intracellular. N-(5'-Phospho-D-ribosylformimino)-5-amino-1- (5''-phospho-D-ribosyl)-4-imidazolecarboxamide ketol-isomerase (EC 5.3.1.16), encoded by PGUG_05396. KEGG R04640.
- 1-(5-phospho-D-ribosyl)-5-[(5-phospho-D-ribosylamino)methylideneamino]imidazole-4-carboxamide(4-) <-> 1-(5-phosphoribosyl)-5'-AMP + H2O in the intracellular. 1-(5-phospho-D-ribosyl)-AMP 1,6-hydrolase (EC 3.5.4.19), encoded by HIS4. KEGG R04037.
- H(+) + S-adenosyl-L-homocysteine + N(pros)-methyl-L-histidine <-> L-histidine zwitterion + S-adenosyl-L-methionine in the intracellular. S-adenosyl-L-methionine:L-histidine N-methyltransferase (EC 2.1.1.-), encoded by RMT2. KEGG R01159.
- H2O + L-histidinal + NAD(+) <-> 2 H(+) + NADH(2-) + L-histidine zwitterion in the intracellular. L-histidinal:NAD+ oxidoreductase (EC 1.1.1.23), encoded by HIS4. KEGG R01163.
- 2 H(+) + NADH(2-) + imidazole-4-acetate <-> imidazole-4-acetaldehyde + H2O + NAD(+) in the intracellular. Imidazole acetaldehyde:NAD+ oxidoreductase (EC 1.2.1.3), encoded by PGUG_02417 or PGUG_02735 or ALD5 or PGUG_05452. KEGG R04065.
- H2O + 1-methylimidazole-4-acetaldehyde + NAD(+) <-> H(+) + H(+) + NADH(2-) + 3-Methylimidazoleacetic acid in the intracellular. 3-Methylimidazole acetaldehyde:NAD+ oxidoreductase (EC 1.2.1.5), encoded by PGUG_00081. KEGG R04996.
- H(+) + NADH(2-) + L-histidinal <-> L-histidinol(1+) + NAD(+) in the intracellular. L-Histidinol:NAD+ oxidoreductase (EC 1.1.1.23), encoded by HIS4. KEGG R03012.

Genes: PGUG_02417, PGUG_02735, ALD5, PGUG_05452, PGUG_00081, HIS1, HIS4, PGUG_05631, HIS5, HIS3, PGUG_05396, HIS7, RMT2

Subsystem: Histidine metabolism